EMBL GEMs Nocardia brasiliensis ATCC 700358 HUJEG 1: Cell Envelope Biosynthesis
Organism: Nocardia brasiliensis ATCC 700358 HUJEG 1
112 reactions and 69 genes.
The model file names no subsystems; reactions are grouped by the subsystem or pathway that their identifiers have in BiGG, VMH, KEGG or MetaCyc, so a group may be only a fragment of its pathway.

1. 3-oxoacyl-[acyl-carrier-protein] reductase (n-C4:0), EC 1.1.1.100
   Acetoacetyl-ACP + H+ + NADPH <=> (3R)-3-Hydroxyacyl-[acyl-carrier protein] + NADP+  (cytosol)
   Genes: WP_014981355.1 or WP_014982248.1 or WP_014983843.1 or WP_014984461.1 or WP_014984844.1 or WP_051066762.1

2. 3-hydroxyacyl-[acyl-carrier-protein] dehydratase (n-C4:0), EC 4.2.1.58
   (3R)-3-Hydroxyacyl-[acyl-carrier protein] => But-2-enoyl-[acyl-carrier protein] + H2O  (cytosol)
   Genes: WP_014986045.1 or WP_014986050.1

3. Enoyl-[acyl-carrier-protein] reductase (NADH) (n-C4:0), EC 2.3.1.-
   But-2-enoyl-[acyl-carrier protein] + H+ + NADH => Butyryl-ACP (n-C4:0ACP) + NAD+  (cytosol)
   Genes: WP_014989121.1

4. 3-oxoacyl-[acyl-carrier-protein] synthase (n-C6:0), EC 2.3.1.86
   Butyryl-ACP (n-C4:0ACP) + H+ + Malonyl-[acyl-carrier protein] => 3-Oxohexanoyl-[acyl-carrier protein] + Acyl carrier protein + CO2  (cytosol)
   Genes: WP_014982307.1 or WP_014982941.1 or WP_014987440.1 or WP_063632357.1

5. 3-oxoacyl-[acyl-carrier-protein] reductase (n-C6:0), EC 2.3.1.86
   3-Oxohexanoyl-[acyl-carrier protein] + H+ + NADPH <=> (R)-3-Hydroxyhexanoyl-[acyl-carrier protein] + NADP+  (cytosol)
   Genes: WP_014981355.1 or WP_014982248.1 or WP_014983843.1 or WP_014984461.1 or WP_014984844.1 or WP_051066762.1

6. 3-hydroxyacyl-[acyl-carrier-protein] dehydratase (n-C6:0), EC 4.2.1.59
   (R)-3-Hydroxyhexanoyl-[acyl-carrier protein] => H2O + Trans-Hex-2-enoyl-[acyl-carrier protein]  (cytosol)
   Genes: WP_014986045.1 or WP_014986050.1

7. Enoyl-[acyl-carrier-protein] reductase (NADH) (n-C6:0), EC 2.3.1.-
   H+ + NADH + Trans-Hex-2-enoyl-[acyl-carrier protein] => Hexanoyl-ACP (n-C6:0ACP) + NAD+  (cytosol)
   Genes: WP_014989121.1

8. 3-oxoacyl-[acyl-carrier-protein] synthase (n-C8:0), EC 2.3.1.86
   H+ + Hexanoyl-ACP (n-C6:0ACP) + Malonyl-[acyl-carrier protein] => 3-Oxooctanoyl-[acyl-carrier protein] + Acyl carrier protein + CO2  (cytosol)
   Genes: WP_014982307.1 or WP_014982941.1 or WP_014987440.1 or WP_063632357.1

9. 3-oxoacyl-[acyl-carrier-protein] reductase (n-C8:0), EC 2.3.1.86
   3-Oxooctanoyl-[acyl-carrier protein] + H+ + NADPH <=> (R)-3-Hydroxyoctanoyl-[acyl-carrier protein] + NADP+  (cytosol)
   Genes: WP_014981355.1 or WP_014982248.1 or WP_014983843.1 or WP_014984461.1 or WP_014984844.1 or WP_051066762.1

10. 3-hydroxyacyl-[acyl-carrier-protein] dehydratase (n-C8:0), EC 4.2.1.59
   (R)-3-Hydroxyoctanoyl-[acyl-carrier protein] => H2O + Trans-Oct-2-enoyl-[acyl-carrier protein]  (cytosol)
   Genes: WP_014986045.1 or WP_014986050.1

11. Enoyl-[acyl-carrier-protein] reductase (NADH) (n-C8:0), EC 2.3.1.-
   H+ + NADH + Trans-Oct-2-enoyl-[acyl-carrier protein] => NAD+ + Octanoyl-ACP (n-C8:0ACP)  (cytosol)
   Genes: WP_014989121.1

12. 3-oxoacyl-[acyl-carrier-protein] synthase (n-C10:0), EC 2.3.1.86
   H+ + Malonyl-[acyl-carrier protein] + Octanoyl-ACP (n-C8:0ACP) => 3-Oxodecanoyl-[acyl-carrier protein] + Acyl carrier protein + CO2  (cytosol)
   Genes: WP_014982307.1 or WP_014982941.1 or WP_014987440.1 or WP_063632357.1

13. 3-oxoacyl-[acyl-carrier-protein] reductase (n-C10:0), EC 2.3.1.86
   3-Oxodecanoyl-[acyl-carrier protein] + H+ + NADPH <=> (R)-3-Hydroxydecanoyl-[acyl-carrier protein] + NADP+  (cytosol)
   Genes: WP_014981355.1 or WP_014982248.1 or WP_014983843.1 or WP_014984461.1 or WP_014984844.1 or WP_051066762.1

14. 3-hydroxyacyl-[acyl-carrier-protein] dehydratase (n-C10:0), EC 4.2.1.59
   (R)-3-Hydroxydecanoyl-[acyl-carrier protein] => H2O + Trans-Dec-2-enoyl-[acyl-carrier protein]  (cytosol)
   Genes: WP_014986045.1 or WP_014986050.1

15. Enoyl-[acyl-carrier-protein] reductase (NADH) (n-C10:0), EC 2.3.1.-
   H+ + NADH + Trans-Dec-2-enoyl-[acyl-carrier protein] => Decanoyl-ACP (n-C10:0ACP) + NAD+  (cytosol)
   Genes: WP_014989121.1

16. 3-oxoacyl-[acyl-carrier-protein] synthase (n-C12:0), EC 2.3.1.86
   Decanoyl-ACP (n-C10:0ACP) + H+ + Malonyl-[acyl-carrier protein] => 3-Oxododecanoyl-[acyl-carrier protein] + Acyl carrier protein + CO2  (cytosol)
   Genes: WP_014982307.1 or WP_014982941.1 or WP_014987440.1 or WP_063632357.1

17. 3-oxoacyl-[acyl-carrier-protein] reductase (n-C12:0), EC 2.3.1.86
   3-Oxododecanoyl-[acyl-carrier protein] + H+ + NADPH <=> (R)-3-Hydroxydodecanoyl-[acyl-carrier protein] + NADP+  (cytosol)
   Genes: WP_014981355.1 or WP_014982248.1 or WP_014983843.1 or WP_014984461.1 or WP_014984844.1 or WP_051066762.1

18. 3-hydroxyacyl-[acyl-carrier-protein] dehydratase (n-C12:0), EC 4.2.1.59
   (R)-3-Hydroxydodecanoyl-[acyl-carrier protein] => H2O + Trans-Dodec-2-enoyl-[acyl-carrier protein]  (cytosol)
   Genes: WP_014986045.1 or WP_014986050.1

19. Enoyl-[acyl-carrier-protein] reductase (NADH) (n-C12:0), EC 2.3.1.-
   H+ + NADH + Trans-Dodec-2-enoyl-[acyl-carrier protein] => Dodecanoyl-ACP (n-C12:0ACP) + NAD+  (cytosol)
   Genes: WP_014989121.1

20. 3-oxoacyl-[acyl-carrier-protein] synthase (n-C14:0), EC 2.3.1.86
   Dodecanoyl-ACP (n-C12:0ACP) + H+ + Malonyl-[acyl-carrier protein] => 3-Oxotetradecanoyl-[acyl-carrier protein] + Acyl carrier protein + CO2  (cytosol)
   Genes: WP_014982307.1 or WP_014982941.1 or WP_014987440.1 or WP_063632357.1

21. 3-oxoacyl-[acyl-carrier-protein] reductase (n-C14:0), EC 2.3.1.86
   3-Oxotetradecanoyl-[acyl-carrier protein] + H+ + NADPH <=> (R)-3-Hydroxytetradecanoyl-[acyl-carrier protein] + NADP+  (cytosol)
   Genes: WP_014981355.1 or WP_014982248.1 or WP_014983843.1 or WP_014984461.1 or WP_014984844.1 or WP_051066762.1

22. 3-hydroxyacyl-[acyl-carrier-protein] dehydratase (n-C14:0), EC 4.2.1.59
   (R)-3-Hydroxytetradecanoyl-[acyl-carrier protein] => H2O + Trans-Tetradec-2-enoyl-[acyl-carrier protein]  (cytosol)
   Genes: WP_014986045.1 or WP_014986050.1

23. Enoyl-[acyl-carrier-protein] reductase (NADH) (n-C14:0), EC 2.3.1.-
   H+ + NADH + Trans-Tetradec-2-enoyl-[acyl-carrier protein] => Myristoyl-ACP (n-C14:0ACP) + NAD+  (cytosol)
   Genes: WP_014989121.1

24. 3-oxoacyl-[acyl-carrier-protein] synthase (n-C16:0), EC 2.3.1.86
   H+ + Malonyl-[acyl-carrier protein] + Myristoyl-ACP (n-C14:0ACP) => 3-Oxohexadecanoyl-[acyl-carrier protein] + Acyl carrier protein + CO2  (cytosol)
   Genes: WP_014982307.1 or WP_014982941.1 or WP_014987440.1 or WP_063632357.1

25. 3-oxoacyl-[acyl-carrier-protein] reductase (n-C16:0), EC 2.3.1.86
   3-Oxohexadecanoyl-[acyl-carrier protein] + H+ + NADPH <=> R-3-hydroxypalmitoyl-[acyl-carrier protein] + NADP+  (cytosol)
   Genes: WP_014981355.1 or WP_014982248.1 or WP_014983843.1 or WP_014984461.1 or WP_014984844.1 or WP_051066762.1

26. 3-hydroxyacyl-[acyl-carrier-protein] dehydratase (n-C16:0), EC 4.2.1.59
   R-3-hydroxypalmitoyl-[acyl-carrier protein] => H2O + Trans-Hexadec-2-enoyl-[acyl-carrier protein]  (cytosol)
   Genes: WP_014986045.1 or WP_014986050.1

27. Enoyl-[acyl-carrier-protein] reductase (NADH) (n-C16:0), EC 1.3.1.9
   H+ + NADH + Trans-Hexadec-2-enoyl-[acyl-carrier protein] => NAD+ + Palmitoyl-ACP (n-C16:0ACP)  (cytosol)
   Genes: WP_014989121.1

28. 3-oxoacyl-[acyl-carrier-protein] synthase (n-C18:0), EC 2.3.1.41
   H+ + Malonyl-[acyl-carrier protein] + Palmitoyl-ACP (n-C16:0ACP) => 3-Oxooctadecanoyl-[acyl-carrier protein] + Acyl carrier protein + CO2  (cytosol)
   Genes: WP_014982307.1 or WP_014982941.1 or WP_014987440.1 or WP_063632357.1

29. 3-oxoacyl-[acyl-carrier-protein] reductase (n-C18:0), EC 1.1.1.100
   3-Oxooctadecanoyl-[acyl-carrier protein] + H+ + NADPH <=> (R)-3-Hydroxyoctadecanoyl-[acyl-carrier protein] + NADP+  (cytosol)
   Genes: WP_014981355.1 or WP_014982248.1 or WP_014983843.1 or WP_014984461.1 or WP_014984844.1 or WP_051066762.1

30. 3-hydroxyacyl-[acyl-carrier-protein] dehydratase (n-C18:0), EC 4.2.1.61
   (R)-3-Hydroxyoctadecanoyl-[acyl-carrier protein] => H2O + Trans-octadec-2-enoyl-[acyl-carrier protein]  (cytosol)
   Genes: WP_014986045.1 or WP_014986050.1

31. Enoyl-[acyl-carrier-protein] reductase (NADH) (n-C18:0), EC 1.3.1.9
   H+ + NADH + Trans-octadec-2-enoyl-[acyl-carrier protein] => NAD+ + Octadecanoyl-ACP (n-C18:0ACP)  (cytosol)
   Genes: WP_014989121.1

32. Acyl-[acyl-carrier-protein] synthetase (n-C14:0), EC 6.2.1.20
   Acyl carrier protein + ATP + Tetradecanoate (n-C14:0) => AMP + Myristoyl-ACP (n-C14:0ACP) + Diphosphate  (cytosol)
   Genes: WP_014984170.1 or WP_014987918.1

33. Fatty-acyl-ACP hydrolase, EC 3.1.2.14
   H2O + Myristoyl-ACP (n-C14:0ACP) => Acyl carrier protein + H+ + Tetradecanoate (n-C14:0)  (cytosol)
   Genes: WP_014988821.1 and WP_081594147.1

34. Acyl-[acyl-carrier-protein] synthetase  (n-C14:1), EC 6.2.1.20
   Acyl carrier protein + ATP + Tetradecenoate (n-C14:1) => AMP + Diphosphate + Cis-tetradec-7-enoyl-[acyl-carrier protein] (n-C14:1)  (cytosol)
   Genes: WP_014984170.1 or WP_014987918.1

35. 3-oxoacyl-[acyl-carrier-protein] synthase (n-C16:1), EC 2.3.1.41
   H+ + Malonyl-[acyl-carrier protein] + Cis-tetradec-7-enoyl-[acyl-carrier protein] (n-C14:1) => 3-oxo-cis-palm-9-eoyl-[acyl-carrier protein] + Acyl carrier protein + CO2  (cytosol)
   Genes: WP_014982307.1 or WP_014982941.1 or WP_014987440.1

36. 3-oxoacyl-[acyl-carrier-protein] reductase (n-C16:1), EC 1.1.1.100
   3-oxo-cis-palm-9-eoyl-[acyl-carrier protein] + H+ + NADPH => (R)-3-hydroxy-cis-palm-9-eoyl-[acyl-carrier protein] + NADP+  (cytosol)
   Genes: WP_014981355.1 or WP_014982248.1 or WP_014983843.1 or WP_014984461.1 or WP_014984844.1 or WP_051066762.1

37. 3-hydroxyacyl-[acyl-carrier-protein] dehydratase (n-C16:1), EC 4.2.1.61
   (R)-3-hydroxy-cis-palm-9-eoyl-[acyl-carrier protein] => H2O + Trans-3-cis-9-palmitoleoyl-[acyl-carrier protein]  (cytosol)
   Genes: WP_014986045.1 or WP_014986050.1

38. Enoyl-[acyl-carrier-protein] reductase (NADH) (n-C16:1), EC 1.3.1.9
   H+ + NADH + Trans-3-cis-9-palmitoleoyl-[acyl-carrier protein] => Cis-hexadec-9-enoyl-[acyl-carrier protein] (n-C16:1) + NAD+  (cytosol)
   Genes: WP_014989121.1

39. 3-oxoacyl-[acyl-carrier-protein] synthase (n-C18:1), EC 2.3.1.179
   H+ + Cis-hexadec-9-enoyl-[acyl-carrier protein] (n-C16:1) + Malonyl-[acyl-carrier protein] => 3-oxo-cis-vacc-11-enoyl-[acyl-carrier protein] + Acyl carrier protein + CO2  (cytosol)
   Genes: WP_014982307.1 or WP_014982941.1 or WP_014987440.1 or WP_063632357.1

40. 3-oxoacyl-[acyl-carrier-protein] reductase (n-C18:1), EC 1.1.1.100
   3-oxo-cis-vacc-11-enoyl-[acyl-carrier protein] + H+ + NADPH => (R)-3-hydroxy-cis-vacc-11-enoyl-[acyl-carrier protein] + NADP+  (cytosol)
   Genes: WP_014981355.1 or WP_014982248.1 or WP_014983843.1 or WP_014984461.1 or WP_014984844.1 or WP_051066762.1

41. 3-hydroxyacyl-[acyl-carrier-protein] dehydratase (n-C18:1), EC 4.2.1.61
   (R)-3-hydroxy-cis-vacc-11-enoyl-[acyl-carrier protein] => H2O + Trans-3-cis-11-vacceoyl-[acyl-carrier protein]  (cytosol)
   Genes: WP_014986045.1 or WP_014986050.1

42. Enoyl-[acyl-carrier-protein] reductase (NADH) (n-C18:1), EC 1.3.1.9
   H+ + NADH + Trans-3-cis-11-vacceoyl-[acyl-carrier protein] => NAD+ + Cis-octadec-11-enoyl-[acyl-carrier protein] (n-C18:1)  (cytosol)
   Genes: WP_014989121.1

43. Acyl-[acyl-carrier-protein] synthetase  (n-C16:0), EC 6.2.1.20
   Acyl carrier protein + ATP + Hexadecanoate (n-C16:0) => AMP + Palmitoyl-ACP (n-C16:0ACP) + Diphosphate  (cytosol)
   Genes: WP_014984170.1 or WP_014987918.1

44. Fatty-acyl-ACP hydrolase, EC 3.1.2.14
   H2O + Palmitoyl-ACP (n-C16:0ACP) => Acyl carrier protein + H+ + Hexadecanoate (n-C16:0)  (cytosol)
   Genes: WP_014988821.1 and WP_081594147.1

45. Acyl-[acyl-carrier-protein] synthetase  (n-C16:1)
   Acyl carrier protein + ATP + Hexadecenoate (n-C16:1) => AMP + Cis-hexadec-9-enoyl-[acyl-carrier protein] (n-C16:1) + Diphosphate  (cytosol)
   Genes: WP_014984170.1 or WP_014987918.1

46. Fatty-acyl-ACP hydrolase, EC 3.1.2.14
   H2O + Cis-hexadec-9-enoyl-[acyl-carrier protein] (n-C16:1) => Acyl carrier protein + H+ + Hexadecenoate (n-C16:1)  (cytosol)
   Genes: WP_014988821.1 and WP_081594147.1

47. Acyl-[acyl-carrier-protein] synthetase  (n-C18:1)
   Acyl carrier protein + ATP + Octadecenoate (n-C18:1) => AMP + Cis-octadec-11-enoyl-[acyl-carrier protein] (n-C18:1) + Diphosphate  (cytosol)
   Genes: WP_014984170.1 or WP_014987918.1

48. Acyl-[acyl-carrier-protein] synthetase  (n-C18:0), EC 6.2.1.20
   Acyl carrier protein + ATP + Octadecanoate (n-C18:0) => AMP + Octadecanoyl-ACP (n-C18:0ACP) + Diphosphate  (cytosol)
   Genes: WP_014984170.1 or WP_014987918.1

49. Acyl-[acyl-carrier-protein] synthetase  (n-C12:0), EC 6.2.1.
   Acyl carrier protein + ATP + Dodecanoate (n-C12:0) => AMP + Dodecanoyl-ACP (n-C12:0ACP) + Diphosphate  (cytosol)
   Genes: WP_014984170.1 or WP_014987918.1

50. Fatty-acyl-ACP hydrolase, EC 3.1.2.21
   Dodecanoyl-ACP (n-C12:0ACP) + H2O => Acyl carrier protein + Dodecanoate (n-C12:0) + H+  (cytosol)
   Genes: WP_014988821.1 and WP_081594147.1

51. Acyl-[acyl-carrier-protein] synthetase  (n-C10:0), EC 6.2.1.20
   Acyl carrier protein + ATP + Decanoate (n-C10:0) => AMP + Decanoyl-ACP (n-C10:0ACP) + Diphosphate  (cytosol)
   Genes: WP_014984170.1 or WP_014987918.1

52. Acyl-[acyl-carrier-protein] synthetase  (n-C8:0), EC 6.2.1.
   Acyl carrier protein + ATP + Octanoate (n-C8:0) => AMP + Octanoyl-ACP (n-C8:0ACP) + Diphosphate  (cytosol)
   Genes: WP_014984170.1 or WP_014987918.1

53. Fatty-acyl-ACP hydrolase, EC 3.1.2.14
   H2O + Cis-tetradec-7-enoyl-[acyl-carrier protein] (n-C14:1) => Acyl carrier protein + H+ + Tetradecenoate (n-C14:1)  (cytosol)
   Genes: WP_014988821.1 and WP_081594147.1

54. Trans-2-decenoyl-ACP isomerase
   Trans-Dec-2-enoyl-[acyl-carrier protein] <=> Cis-dec-3-enoyl-[acyl-carrier protein] (n-C10:1)  (cytosol)
   Genes: WP_014986045.1

55. 3-oxoacyl-[acyl-carrier-protein] synthase (n-C12:1), EC 2.3.1.41
   Cis-dec-3-enoyl-[acyl-carrier protein] (n-C10:1) + H+ + Malonyl-[acyl-carrier protein] => 3-oxo-cis-dodec-5-enoyl-[acyl-carrier protein] + Acyl carrier protein + CO2  (cytosol)
   Genes: WP_014982307.1 or WP_014982941.1 or WP_014987440.1

56. 3-oxoacyl-[acyl-carrier-protein] reductase (n-C12:1), EC 1.1.1.100
   3-oxo-cis-dodec-5-enoyl-[acyl-carrier protein] + H+ + NADPH => (R)-3-hydroxy-cis-dodec-5-enoyl-[acyl-carrier protein] + NADP+  (cytosol)
   Genes: WP_014981355.1 or WP_014982248.1 or WP_014983843.1 or WP_014984461.1 or WP_014984844.1 or WP_051066762.1

57. 3-hydroxyacyl-[acyl-carrier-protein] dehydratase (n-C12:1), EC 4.2.1.61
   (R)-3-hydroxy-cis-dodec-5-enoyl-[acyl-carrier protein] => H2O + Trans-3-cis-5-dodecenoyl-[acyl-carrier protein]  (cytosol)
   Genes: WP_014986045.1 or WP_014986050.1

58. Enoyl-[acyl-carrier-protein] reductase (NADH) (n-C12:1), EC 1.3.1.9
   H+ + NADH + Trans-3-cis-5-dodecenoyl-[acyl-carrier protein] => Cis-dodec-5-enoyl-[acyl-carrier protein] (n-C12:1) + NAD+  (cytosol)
   Genes: WP_014989121.1

59. 3-oxoacyl-[acyl-carrier-protein] synthase (n-C14:1), EC 2.3.1.41
   Cis-dodec-5-enoyl-[acyl-carrier protein] (n-C12:1) + H+ + Malonyl-[acyl-carrier protein] => 3-oxo-cis-myristol-7-eoyl-[acyl-carrier protein] + Acyl carrier protein + CO2  (cytosol)
   Genes: WP_014982307.1 or WP_014982941.1 or WP_014987440.1

60. 3-oxoacyl-[acyl-carrier-protein] reductase (n-C14:1), EC 1.1.1.100
   3-oxo-cis-myristol-7-eoyl-[acyl-carrier protein] + H+ + NADPH => (R)-3-hydroxy-cis-myristol-7-eoyl-[acyl-carrier protein] + NADP+  (cytosol)
   Genes: WP_014981355.1 or WP_014982248.1 or WP_014983843.1 or WP_014984461.1 or WP_014984844.1 or WP_051066762.1

61. 3-hydroxyacyl-[acyl-carrier-protein] dehydratase (n-C14:1), EC 4.2.1.61
   (R)-3-hydroxy-cis-myristol-7-eoyl-[acyl-carrier protein] => H2O + Trans-3-cis-7-myristoleoyl-[acyl-carrier protein]  (cytosol)
   Genes: WP_014986045.1 or WP_014986050.1

62. Enoyl-[acyl-carrier-protein] reductase (NADH) (n-C14:1), EC 1.3.1.9
   H+ + NADH + Trans-3-cis-7-myristoleoyl-[acyl-carrier protein] => NAD+ + Cis-tetradec-7-enoyl-[acyl-carrier protein] (n-C14:1)  (cytosol)
   Genes: WP_014989121.1

63. D-alanine-D-alanine ligase (reversible), EC 6.3.2.4
   2 D-Alanine + ATP <=> ADP + D-Alanyl-D-alanine + H+ + Phosphate  (cytosol)
   Genes: WP_014983911.1 or WP_014987129.1 or WP_014987130.1

64. UDP-N-acetylmuramoyl-L-alanyl-D-glutamyl-meso-2,6-diaminopimeloyl-D-alanyl-D-alanine synthetase, EC 6.3.2.10
   D-Alanyl-D-alanine + ATP + UDP-N-acetylmuramoyl-L-alanyl-D-gamma-glutamyl-meso-2,6-diaminopimelate => ADP + H+ + Phosphate + UDP-N-acetylmuramoyl-L-alanyl-D-glutamyl-meso-2,6-diaminopimeloyl-D-alanyl-D-alanine  (cytosol)
   Genes: WP_014983157.1

65. Phospho-N-acetylmuramoyl-pentapeptide-transferase (meso-2,6-diaminopimelate), EC 2.7.8.13
   Undecaprenyl phosphate + UDP-N-acetylmuramoyl-L-alanyl-D-glutamyl-meso-2,6-diaminopimeloyl-D-alanyl-D-alanine => Undecaprenyl-diphospho-N-acetylmuramoyl-L-alanyl-D-glutamyl-meso-2,6-diaminopimeloyl-D-alanyl-D-alanine + UMP  (cytosol)
   Genes: WP_014983158.1

66. UDP-N-acetylglucosamine-N-acetylmuramyl-(pentapeptide)pyrophosphoryl-undecaprenol N-acetylglucosamine transferase, EC 2.4.1.227
   UDP-N-acetyl-D-glucosamine + Undecaprenyl-diphospho-N-acetylmuramoyl-L-alanyl-D-glutamyl-meso-2,6-diaminopimeloyl-D-alanyl-D-alanine => H+ + Undecaprenyl-diphospho-N-acetylmuramoyl-(N-acetylglucosamine)-L-ala-D-glu-meso-2,6-diaminopimeloyl-D-ala-D-ala + UDP  (cytosol)
   Genes: WP_014983161.1

67. Ethanolamine ammonia-lyase, EC 4.3.1.7
   Ethanolamine => Acetaldehyde + Ammonium  (cytosol)

68. Fatty-acid-CoA ligase (decanoate transport via vectoral Co-A coupling)
   ATP [cytosol] + CoA [cytosol] + Decanoate (n-C10:0) [periplasm] + H+ [periplasm] => AMP [cytosol] + Decanoyl-CoA (n-C10:0CoA) [cytosol] + H+ [cytosol] + Diphosphate [cytosol]
   Genes: WP_014981633.1 or WP_014982249.1 or WP_014982934.1 or WP_014983621.1 or WP_014986244.1 or WP_014986760.1 or WP_014987043.1 or WP_014987044.1 or WP_014987651.1 or WP_014987918.1 or WP_014987970.1

69. Fatty-acid-CoA thioesterase (decanoate), EC 3.1.2.2
   Decanoyl-CoA (n-C10:0CoA) + H2O => CoA + Decanoate (n-C10:0) + H+  (cytosol)

70. Fatty-acid-CoA ligase (dodecanoate transport via vectoral Co-A coupling)
   ATP [cytosol] + CoA [cytosol] + Dodecanoate (n-C12:0) [periplasm] + H+ [periplasm] => AMP [cytosol] + Dodecanoyl-CoA (n-C12:0CoA) [cytosol] + H+ [cytosol] + Diphosphate [cytosol]
   Genes: WP_014981633.1 or WP_014982249.1 or WP_014982934.1 or WP_014983621.1 or WP_014986244.1 or WP_014986760.1 or WP_014987043.1 or WP_014987044.1 or WP_014987651.1 or WP_014987918.1 or WP_014987970.1

71. Fatty-acid-CoA ligase (tetradecanoate transport via vectoral Co-A coupling)
   ATP [cytosol] + CoA [cytosol] + H+ [periplasm] + Tetradecanoate (n-C14:0) [periplasm] => AMP [cytosol] + H+ [cytosol] + Diphosphate [cytosol] + Tetradecanoyl-CoA (n-C14:0CoA) [cytosol]
   Genes: WP_014981633.1 or WP_014982249.1 or WP_014982934.1 or WP_014983621.1 or WP_014986244.1 or WP_014986760.1 or WP_014987043.1 or WP_014987044.1 or WP_014987651.1 or WP_014987918.1 or WP_014987970.1

72. Fatty-acid-CoA thioesterase (tetradecanoate), EC 3.1.2.2
   H2O + Tetradecanoyl-CoA (n-C14:0CoA) => CoA + H+ + Tetradecanoate (n-C14:0)  (cytosol)
   Genes: WP_051066584.1

73. Fatty-acid-CoA ligase (tetradecenoate transport via vectoral Co-A coupling)
   ATP [cytosol] + CoA [cytosol] + H+ [periplasm] + Tetradecenoate (n-C14:1) [periplasm] => AMP [cytosol] + H+ [cytosol] + Diphosphate [cytosol] + Tetradecenoyl-CoA (n-C14:1CoA) [cytosol]
   Genes: WP_014981633.1 or WP_014982249.1 or WP_014982934.1 or WP_014983621.1 or WP_014986244.1 or WP_014986760.1 or WP_014987043.1 or WP_014987651.1 or WP_014987918.1 or WP_014987970.1

74. Fatty-acid-CoA ligase (hexadecanoate transport via vectoral Co-A coupling)
   ATP [cytosol] + CoA [cytosol] + H+ [periplasm] + Hexadecanoate (n-C16:0) [periplasm] => AMP [cytosol] + H+ [cytosol] + Palmitoyl-CoA (n-C16:0CoA) [cytosol] + Diphosphate [cytosol]
   Genes: WP_014981633.1 or WP_014982249.1 or WP_014982934.1 or WP_014983621.1 or WP_014986244.1 or WP_014986760.1 or WP_014987043.1 or WP_014987044.1 or WP_014987651.1 or WP_014987918.1 or WP_014987970.1

75. Fatty-acid-CoA thioesterase (hexadecanoate), EC 3.1.2.22
   H2O + Palmitoyl-CoA (n-C16:0CoA) => CoA + H+ + Hexadecanoate (n-C16:0)  (cytosol)
   Genes: WP_051066584.1

76. Fatty-acid-CoA ligase (hexadecenoate transport via vectoral Co-A coupling)
   ATP [cytosol] + CoA [cytosol] + H+ [periplasm] + Hexadecenoate (n-C16:1) [periplasm] => AMP [cytosol] + H+ [cytosol] + Hexadecenoyl-CoA (n-C16:1CoA) [cytosol] + Diphosphate [cytosol]
   Genes: WP_014981633.1 or WP_014982249.1 or WP_014982934.1 or WP_014983621.1 or WP_014986244.1 or WP_014986760.1 or WP_014987043.1 or WP_014987651.1 or WP_014987918.1 or WP_014987970.1

77. Fatty-acid-CoA ligase (octadecanoate transport via vectoral Co-A coupling)
   ATP [cytosol] + CoA [cytosol] + H+ [periplasm] + Octadecanoate (n-C18:0) [periplasm] => AMP [cytosol] + H+ [cytosol] + Diphosphate [cytosol] + Stearoyl-CoA (n-C18:0CoA) [cytosol]
   Genes: WP_014981633.1 or WP_014982249.1 or WP_014982934.1 or WP_014983621.1 or WP_014986244.1 or WP_014986760.1 or WP_014987043.1 or WP_014987651.1 or WP_014987918.1 or WP_014987970.1

78. Fatty-acid-CoA thioesterase (octadecanoate), EC 3.1.2.2
   H2O + Stearoyl-CoA (n-C18:0CoA) => CoA + H+ + Octadecanoate (n-C18:0)  (cytosol)
   Genes: WP_051066584.1

79. Fatty-acid-CoA ligase (octadecenoate transport via vectoral Co-A coupling)
   ATP [cytosol] + CoA [cytosol] + H+ [periplasm] + Octadecenoate (n-C18:1) [periplasm] => AMP [cytosol] + H+ [cytosol] + Octadecenoyl-CoA (n-C18:1CoA) [cytosol] + Diphosphate [cytosol]
   Genes: WP_014981633.1 or WP_014982249.1 or WP_014982934.1 or WP_014983621.1 or WP_014986244.1 or WP_014986760.1 or WP_014987043.1 or WP_014987651.1 or WP_014987918.1 or WP_014987970.1

80. Fatty-acid-CoA ligase (hexanoate transport via vectoral Co-A coupling)
   ATP [cytosol] + CoA [cytosol] + H+ [periplasm] + Hexanoate (n-C6:0) [periplasm] => AMP [cytosol] + H+ [cytosol] + Hexanoyl-CoA (n-C6:0CoA) [cytosol] + Diphosphate [cytosol]
   Genes: WP_014981633.1 or WP_014982249.1 or WP_014982934.1 or WP_014983621.1 or WP_014986244.1 or WP_014986760.1 or WP_014987043.1 or WP_014987044.1 or WP_014987651.1 or WP_014987918.1 or WP_014987970.1

81. Fatty-acid-CoA ligase (octanoate transport via vectoral Co-A coupling)
   ATP [cytosol] + CoA [cytosol] + H+ [periplasm] + Octanoate (n-C8:0) [periplasm] => AMP [cytosol] + H+ [cytosol] + Octanoyl-CoA (n-C8:0CoA) [cytosol] + Diphosphate [cytosol]
   Genes: WP_014981633.1 or WP_014982249.1 or WP_014982934.1 or WP_014983621.1 or WP_014986244.1 or WP_014986760.1 or WP_014987043.1 or WP_014987044.1 or WP_014987651.1 or WP_014987918.1 or WP_014987970.1

82. Fatty-acid-CoA thioesterase (octanoate)
   H2O + Octanoyl-CoA (n-C8:0CoA) => CoA + H+ + Octanoate (n-C8:0)  (cytosol)

83. Glucosamine-1-phosphate N-acetyltransferase, EC 2.3.1.157
   Acetyl-CoA + D-Glucosamine 1-phosphate => N-Acetyl-D-glucosamine 1-phosphate + CoA + H+  (cytosol)
   Genes: WP_014987554.1 or WP_014988189.1

84. UDP-N-acetylglucosamine diphosphorylase, EC 2.7.7.23
   N-Acetyl-D-glucosamine 1-phosphate + H+ + UTP => Diphosphate + UDP-N-acetyl-D-glucosamine  (cytosol)
   Genes: WP_014987554.1 or WP_014988189.1

85. UDP-N-acetylglucosamine 1-carboxyvinyltransferase, EC 2.5.1.7
   Phosphoenolpyruvate + UDP-N-acetyl-D-glucosamine => Phosphate + UDP-N-acetyl-3-O-(1-carboxyvinyl)-D-glucosamine  (cytosol)
   Genes: WP_014982076.1

86. UDP-N-acetylenolpyruvoylglucosamine reductase, EC 1.3.1.98
   H+ + NADPH + UDP-N-acetyl-3-O-(1-carboxyvinyl)-D-glucosamine => NADP+ + UDP-N-acetylmuramate  (cytosol)
   Genes: WP_086006320.1

87. UDP-N-acetylmuramoyl-L-alanine synthetase, EC 6.3.2.8
   L-Alanine + ATP + UDP-N-acetylmuramate => ADP + H+ + Phosphate + UDP-N-acetylmuramoyl-L-alanine  (cytosol)
   Genes: WP_014983162.1

88. UDP-N-acetylmuramoyl-L-alanyl-D-glutamate synthetase, EC 6.3.2.9
   ATP + D-Glutamate + UDP-N-acetylmuramoyl-L-alanine => ADP + H+ + Phosphate + UDP-N-acetylmuramoyl-L-alanyl-D-glutamate  (cytosol)
   Genes: WP_014983159.1

89. UDP-N-acetylmuramoyl-L-alanyl-D-glutamyl-meso-2,6-diaminopimelate synthetase, EC 6.3.2.13
   Meso-2,6-Diaminoheptanedioate + ATP + UDP-N-acetylmuramoyl-L-alanyl-D-glutamate => ADP + H+ + Phosphate + UDP-N-acetylmuramoyl-L-alanyl-D-gamma-glutamyl-meso-2,6-diaminopimelate  (cytosol)
   Genes: WP_014983156.1 or WP_041562348.1

90. Alpha-D-glucose cytidylyltransferase, EC 2.7.7.33
   CTP + D-Glucose 1-phosphate + H+ <=> Diphosphate + CDP-glucose  (cytosol)
   Genes: WP_014984371.1

91. CDP glucose 4 6 dehydratase, EC 4.2.1.45
   CDP-glucose => H2O + CDP-4-dehydro-6-deoxy-D-glucose  (cytosol)

92. CDP 4 dehydro 6 deoxyglucose reductase
   H+ + NADH + CDP-4-dehydro-6-deoxy-D-glucose => H2O + NAD+ + CDP-4-dehydro-3-6-dideoxy-D-glucose  (cytosol)

93. CDP abequose synthase
   H+ + NADH + CDP-4-dehydro-3-6-dideoxy-D-glucose => NAD+ + CDP-abequose  (cytosol)

94. Abequosyl transferase
   CDP-abequose + Undecaprenyl diphosphate galactose-rhamnose-mannose => CDP + H+ + Undecaprenyl diphosphate galactose-rhamnose-mannose-abequose  (cytosol)

95. O-antigen Acetyl-Transferase
   Acetyl-CoA + Undecaprenyl diphosphate galactose-rhamnose-mannose-abequose => CoA + Undecaprenyl diphosphate galactose-rhamnose-mannose-abequose-acetyl  (cytosol)

96. Glucose-1-phosphate thymidylyltransferase, EC 2.7.7.24
   DTTP + D-Glucose 1-phosphate + H+ => DTDPglucose + Diphosphate  (cytosol)
   Genes: WP_014980998.1 or WP_014982315.1 or WP_014984371.1

97. DTDPglucose 4,6-dehydratase, EC 4.2.1.46
   DTDPglucose => DTDP-4-dehydro-6-deoxy-D-glucose + H2O  (cytosol)
   Genes: WP_014981002.1 or wzt or WP_014984111.1 or WP_014985684.1

98. DTDP-4-dehydrorhamnose 3,5-epimerase, EC 5.1.3.13
   DTDP-4-dehydro-6-deoxy-D-glucose => DTDP-4-dehydro-6-deoxy-L-mannose  (cytosol)
   Genes: WP_014980997.1 or WP_014983808.1

99. DTDP-4-dehydrorhamnose reductase, EC 1.1.1.133
   DTDP-4-dehydro-6-deoxy-L-mannose + H+ + NADPH => DTDP-L-rhamnose + NADP+  (cytosol)
   Genes: WP_014987847.1

100. Rhamnosyl transferase
   DTDP-L-rhamnose + Undecaprenyl diphosphate galactose => DTDP + H+ + Undecaprenyl diphosphate galactose-rhamnose  (cytosol)

101. Mannosyl transferase
   GDP-D-mannose + Undecaprenyl diphosphate galactose-rhamnose => GDP + H+ + Undecaprenyl diphosphate galactose-rhamnose-mannose  (cytosol)

102. UTP-glucose-1-phosphate uridylyltransferase (irreversible), EC 2.7.7.9
   D-Glucose 1-phosphate + H+ + UTP => Diphosphate + UDPglucose  (cytosol)
   Genes: WP_014988288.1 or CEQ30_RS17265 or WP_081594112.1

103. UDPglucose 6-dehydrogenase, EC 1.1.1.22
   H2O + 2 NAD+ + UDPglucose => 3 H+ + 2 NADH + UDP-D-glucuronate  (cytosol)
   Genes: WP_014983957.1 or WP_014988871.1

104. Glutamine-fructose-6-phosphate transaminase, EC 2.6.1.16
   D-Fructose 6-phosphate + L-Glutamine => D-Glucosamine 6-phosphate + L-Glutamate  (cytosol)
   Genes: WP_014981812.1 or WP_014984567.1

105. Phosphoglucosamine mutase, EC 5.4.2.10
   D-Glucosamine 1-phosphate <=> D-Glucosamine 6-phosphate  (cytosol)

106. Glutamate racemase, EC 5.1.1.3
   D-Glutamate <=> L-Glutamate  (cytosol)
   Genes: WP_014983616.1 or WP_014988423.1

107. Myo-inositol 1-phosphatase, EC 3.1.3.25
   H2O + 1D-myo-Inositol 1-phosphate => Myo-Inositol + Phosphate  (cytosol)
   Genes: WP_014983286.1 or WP_014985536.1 or WP_014986473.1 or WP_041562955.1

108. Undecaprenyl-diphosphatase
   H2O + Undecaprenyl diphosphate => H+ + Phosphate + Undecaprenyl phosphate  (cytosol)
   Genes: WP_014983122.1 or WP_014985011.1

109. Undecaprenol-phosphate galactosephosphotransferase
   2 H+ + Undecaprenyl phosphate + UDPgalactose => UMP + Undecaprenyl diphosphate galactose  (cytosol)

110. Undecaprenyl-diphosphatase (periplasm)
   H2O + Undecaprenyl diphosphate => H+ + Phosphate + Undecaprenyl phosphate  (extracellular space)
   Genes: WP_014983122.1

111. GDP-mannose phyrophosphatase, EC 3.6.1.21
   GDP-D-mannose + H2O => GMP + 2 H+ + D-Mannose 1-phosphate  (cytosol)

112. Mannose-1-phosphate guanylyltransferase (GDP), EC 2.7.7.22
   GDP + H+ + D-Mannose 1-phosphate => GDP-D-mannose + Phosphate  (cytosol)
   Genes: WP_014983837.1 or WP_014987849.1

Genes: WP_014986045.1, WP_014986050.1, WP_014981355.1, WP_014982248.1, WP_014983843.1, WP_014984461.1, WP_014984844.1, WP_051066762.1, WP_014982307.1, WP_014982941.1, WP_014987440.1, WP_063632357.1, WP_014984170.1, WP_014987918.1, WP_014983911.1, WP_014987129.1, WP_014987130.1, WP_014989121.1, WP_014988821.1, WP_081594147.1, WP_051066584.1, WP_014981633.1, WP_014982249.1, WP_014982934.1, WP_014983621.1, WP_014986244.1, WP_014986760.1, WP_014987043.1, WP_014987044.1, WP_014987651.1, WP_014987970.1, WP_014987554.1, WP_014988189.1, WP_014984371.1, WP_014980998.1, WP_014982315.1, WP_014988288.1, CEQ30_RS17265, WP_081594112.1, WP_014981812.1, WP_014984567.1, WP_014983616.1, WP_014988423.1, WP_014983837.1, WP_014987849.1, WP_014983286.1, WP_014985536.1, WP_014986473.1, WP_041562955.1, WP_014983158.1, WP_014980997.1, WP_014983808.1, WP_014987847.1, WP_014981002.1, wzt, WP_014984111.1, WP_014985684.1, WP_014983156.1, WP_041562348.1, WP_014982076.1, WP_014983161.1, WP_014983159.1, WP_014983162.1, WP_086006320.1, WP_014983122.1, WP_014985011.1, WP_014983957.1, WP_014988871.1, WP_014983157.1